Protein biosynthesis > cytosolic ribosome > small subunit (SSU) > SSU proteome
Cyanidioschyzon merolae, MapMan bin assignment (Mercator4 X4, Ensembl Plants 39)

Identifier: 17.1.2.1
Parent bin: Protein biosynthesis > cytosolic ribosome > small subunit (SSU)
Child terms with annotated genes: Protein biosynthesis > cytosolic ribosome > small subunit (SSU) > SSU proteome > RPSa component (1); Protein biosynthesis > cytosolic ribosome > small subunit (SSU) > SSU proteome > RPS2 component (1); Protein biosynthesis > cytosolic ribosome > small subunit (SSU) > SSU proteome > RPS3 component (1); Protein biosynthesis > cytosolic ribosome > small subunit (SSU) > SSU proteome > RPS3a component (1); Protein biosynthesis > cytosolic ribosome > small subunit (SSU) > SSU proteome > RPS4 component (1); Protein biosynthesis > cytosolic ribosome > small subunit (SSU) > SSU proteome > RPS5 component (1); Protein biosynthesis > cytosolic ribosome > small subunit (SSU) > SSU proteome > RPS6 component (1); Protein biosynthesis > cytosolic ribosome > small subunit (SSU) > SSU proteome > RPS7 component (1); Protein biosynthesis > cytosolic ribosome > small subunit (SSU) > SSU proteome > RPS8 component (1); Protein biosynthesis > cytosolic ribosome > small subunit (SSU) > SSU proteome > RPS9 component (1); Protein biosynthesis > cytosolic ribosome > small subunit (SSU) > SSU proteome > RPS10 component (1); Protein biosynthesis > cytosolic ribosome > small subunit (SSU) > SSU proteome > RPS11 component (1); Protein biosynthesis > cytosolic ribosome > small subunit (SSU) > SSU proteome > RPS12 component (1); Protein biosynthesis > cytosolic ribosome > small subunit (SSU) > SSU proteome > RPS13 component (2); Protein biosynthesis > cytosolic ribosome > small subunit (SSU) > SSU proteome > RPS14 component (1); Protein biosynthesis > cytosolic ribosome > small subunit (SSU) > SSU proteome > RPS15 component (1); Protein biosynthesis > cytosolic ribosome > small subunit (SSU) > SSU proteome > RPS15a component (1); Protein biosynthesis > cytosolic ribosome > small subunit (SSU) > SSU proteome > RPS16 component (1); Protein biosynthesis > cytosolic ribosome > small subunit (SSU) > SSU proteome > RPS17 component (1); Protein biosynthesis > cytosolic ribosome > small subunit (SSU) > SSU proteome > RPS18 component (1); Protein biosynthesis > cytosolic ribosome > small subunit (SSU) > SSU proteome > RPS19 component (1); Protein biosynthesis > cytosolic ribosome > small subunit (SSU) > SSU proteome > RPS20 component (1); Protein biosynthesis > cytosolic ribosome > small subunit (SSU) > SSU proteome > RPS21 component (1); Protein biosynthesis > cytosolic ribosome > small subunit (SSU) > SSU proteome > RPS23 component (1); Protein biosynthesis > cytosolic ribosome > small subunit (SSU) > SSU proteome > RPS24 component (1); Protein biosynthesis > cytosolic ribosome > small subunit (SSU) > SSU proteome > RPS25 component (1); Protein biosynthesis > cytosolic ribosome > small subunit (SSU) > SSU proteome > RPS26 component (1); Protein biosynthesis > cytosolic ribosome > small subunit (SSU) > SSU proteome > RPS27 component (1); Protein biosynthesis > cytosolic ribosome > small subunit (SSU) > SSU proteome > RPS27a component (1); Protein biosynthesis > cytosolic ribosome > small subunit (SSU) > SSU proteome > RPS30 component (1); Protein biosynthesis > cytosolic ribosome > small subunit (SSU) > SSU proteome > RACK1 associated component (1)

Protein biosynthesis > cytosolic ribosome > small subunit (SSU) > SSU proteome > RPSa component (1):
CYME_CMT410C

Protein biosynthesis > cytosolic ribosome > small subunit (SSU) > SSU proteome > RPS2 component (1):
CYME_CMA082C

Protein biosynthesis > cytosolic ribosome > small subunit (SSU) > SSU proteome > RPS3 component (1):
CYME_CMN148C

Protein biosynthesis > cytosolic ribosome > small subunit (SSU) > SSU proteome > RPS3a component (1):
CYME_CMS189C

Protein biosynthesis > cytosolic ribosome > small subunit (SSU) > SSU proteome > RPS4 component (1):
- CYME_CMH218C (40S ribosomal protein S4)

Protein biosynthesis > cytosolic ribosome > small subunit (SSU) > SSU proteome > RPS5 component (1):
CYME_CMT627C

Protein biosynthesis > cytosolic ribosome > small subunit (SSU) > SSU proteome > RPS6 component (1):
CYME_CMT154C

Protein biosynthesis > cytosolic ribosome > small subunit (SSU) > SSU proteome > RPS7 component (1):
- CYME_CMA122C (40S ribosomal protein S7)

Protein biosynthesis > cytosolic ribosome > small subunit (SSU) > SSU proteome > RPS8 component (1):
CYME_CMT159C

Protein biosynthesis > cytosolic ribosome > small subunit (SSU) > SSU proteome > RPS9 component (1):
CYME_CMC010C

Protein biosynthesis > cytosolic ribosome > small subunit (SSU) > SSU proteome > RPS10 component (1):
CYME_CMJ285C

Protein biosynthesis > cytosolic ribosome > small subunit (SSU) > SSU proteome > RPS11 component (1):
CYME_CMO287C

Protein biosynthesis > cytosolic ribosome > small subunit (SSU) > SSU proteome > RPS12 component (1):
CYME_CMK118C

Protein biosynthesis > cytosolic ribosome > small subunit (SSU) > SSU proteome > RPS13 component (2):
CME054C, CMN168C

Protein biosynthesis > cytosolic ribosome > small subunit (SSU) > SSU proteome > RPS14 component (1):
- CYME_CMH046C (40S ribosomal protein S14)

Protein biosynthesis > cytosolic ribosome > small subunit (SSU) > SSU proteome > RPS15 component (1):
CYME_CMG109C

Protein biosynthesis > cytosolic ribosome > small subunit (SSU) > SSU proteome > RPS15a component (1):
- CYME_CMI202C (40S ribosomal protein S15A)

Protein biosynthesis > cytosolic ribosome > small subunit (SSU) > SSU proteome > RPS16 component (1):
CYME_CMP007C

Protein biosynthesis > cytosolic ribosome > small subunit (SSU) > SSU proteome > RPS17 component (1):
- CYME_CMT402C (40S ribosomal protein S17)

Protein biosynthesis > cytosolic ribosome > small subunit (SSU) > SSU proteome > RPS18 component (1):
- CYME_CMB004C (40S ribosomal protein S18)

Protein biosynthesis > cytosolic ribosome > small subunit (SSU) > SSU proteome > RPS19 component (1):
- CYME_CMR148C (40S ribosomal protein S19)

Protein biosynthesis > cytosolic ribosome > small subunit (SSU) > SSU proteome > RPS20 component (1):
- CYME_CMG057C (40S ribosomal protein S20)

Protein biosynthesis > cytosolic ribosome > small subunit (SSU) > SSU proteome > RPS21 component (1):
CYME_CMQ051C

Protein biosynthesis > cytosolic ribosome > small subunit (SSU) > SSU proteome > RPS23 component (1):
- CYME_CMI059C (40S ribosomal protein S23)

Protein biosynthesis > cytosolic ribosome > small subunit (SSU) > SSU proteome > RPS24 component (1):
- CYME_CMA114C (40S ribosomal protein S24)

Protein biosynthesis > cytosolic ribosome > small subunit (SSU) > SSU proteome > RPS25 component (1):
- CYME_CMM240C (40S ribosomal protein S25)

Protein biosynthesis > cytosolic ribosome > small subunit (SSU) > SSU proteome > RPS26 component (1):
CYME_CMN126C

Protein biosynthesis > cytosolic ribosome > small subunit (SSU) > SSU proteome > RPS27 component (1):
CYME_CMT197C

Protein biosynthesis > cytosolic ribosome > small subunit (SSU) > SSU proteome > RPS27a component (1):
CYME_CMN125C

Protein biosynthesis > cytosolic ribosome > small subunit (SSU) > SSU proteome > RPS30 component (1):
CYME_CMT030C

Protein biosynthesis > cytosolic ribosome > small subunit (SSU) > SSU proteome > RACK1 associated component (1):
- CYME_CMI283C (receptor for activated protein kinase C)
